A KEGG organism pathway
Organism: Paenisporosarcina antarctica (Prokaryotes > Bacteria > Bacilli > Paenisporosarcina)
Projected from a reference pathway through KEGG orthologs, so not all of it need apply to this organism.

Reaction sequence 1
1) L-Glutamyl-tRNA(Glu) => (S)-4-Amino-5-oxopentanoate. L-Glutamyl-tRNA(Glu) + NADPH + H+ <=> (S)-4-Amino-5-oxopentanoate + tRNA(Glu) + NADP+ (R04109, EC 1.2.1.70). Catalysed by glutamyl-tRNA reductase: E2636_06255.
2) (S)-4-Amino-5-oxopentanoate => 5-Aminolevulinate. 5-Aminolevulinate <=> (S)-4-Amino-5-oxopentanoate (R02272, EC 5.4.3.8). Catalysed by glutamate-1-semialdehyde 2,1-aminomutase: E2636_04085, hemL (E2636_06280).
3) 5-Aminolevulinate => Porphobilinogen. 2 5-Aminolevulinate <=> Porphobilinogen + 2 H2O (R00036, EC 4.2.1.24). Catalysed by porphobilinogen synthase: hemB (E2636_06275).
4) Porphobilinogen => Hydroxymethylbilane. 4 Porphobilinogen + H2O <=> Hydroxymethylbilane + 4 Ammonia (R00084, EC 2.5.1.61). Catalysed by hydroxymethylbilane synthase: hemC (E2636_06265).
5) Hydroxymethylbilane => Uroporphyrinogen III. Hydroxymethylbilane <=> Uroporphyrinogen III + H2O (R03165, EC 4.2.1.75). Catalysed by uroporphyrinogen-III synthase: E2636_06270.
6) Uroporphyrinogen III => Coproporphyrinogen III. Uroporphyrinogen III <=> Coproporphyrinogen III + 4 CO2 (R03197, EC 4.1.1.37). Catalysed by uroporphyrinogen decarboxylase: hemE (E2636_04530).
7) Coproporphyrinogen III => Coproporphyrin III. Coproporphyrinogen III + 3 Oxygen <=> Coproporphyrin III + 3 Hydrogen peroxide (R04178, EC 1.3.3.15). Catalysed by protoporphyrinogen/coproporphyrinogen III oxidase: hemY (E2636_04540), hemY (E2636_16290).
8) Coproporphyrin III => Fe-coproporphyrin III. Fe-coproporphyrin III + 2 H+ <=> Coproporphyrin III + Fe2+ (R11329, EC 4.99.1.9). Catalysed by protoporphyrin/coproporphyrin ferrochelatase: hemH (E2636_04535).
9) Fe-coproporphyrin III => Heme. Fe-coproporphyrin III + 2 Hydrogen peroxide <=> Heme + 2 CO2 + 4 H2O (R11522, EC 1.3.98.5). Catalysed by hydrogen peroxide-dependent heme synthase: E2636_13785.

Reaction sequence 2 (genes listed for only part of it)
1) L-Glutamate => L-Glutamyl-tRNA(Glu). Reaction R05578. No gene is listed for this step.
2) L-Glutamyl-tRNA(Glu) => (S)-4-Amino-5-oxopentanoate. Reaction R04109 (E2636_06255), as in step 1 of reaction sequence 1.
3) (S)-4-Amino-5-oxopentanoate => 5-Aminolevulinate. Reaction R02272 (E2636_04085, hemL), as in step 2 of reaction sequence 1.
4) 5-Aminolevulinate => Porphobilinogen. Reaction R00036 (hemB), as in step 3 of reaction sequence 1.
5) Porphobilinogen => Hydroxymethylbilane. Reaction R00084 (hemC), as in step 4 of reaction sequence 1.
6) Hydroxymethylbilane => Uroporphyrinogen III. Reaction R03165 (E2636_06270), as in step 5 of reaction sequence 1.
7) Uroporphyrinogen III => Coproporphyrinogen III. Reaction R03197 (hemE), as in step 6 of reaction sequence 1.
8) Coproporphyrinogen III => Protoporphyrinogen IX. Coproporphyrinogen III + 2 S-Adenosyl-L-methionine <=> Protoporphyrinogen IX + 2 CO2 + 2 L-Methionine + 2 5'-Deoxyadenosine (R06895, EC 1.3.98.3). Catalysed by oxygen-independent coproporphyrinogen III oxidase: E2636_06845.
9) Protoporphyrinogen IX => Protoporphyrin. Protoporphyrinogen IX + 3 Oxygen <=> Protoporphyrin + 3 Hydrogen peroxide (R03222, EC 1.3.3.4). Catalysed by protoporphyrinogen/coproporphyrinogen III oxidase: hemY.
10) Protoporphyrin => Heme. Protoporphyrin + Fe2+ <=> Heme + 2 H+ (R00310, EC 4.98.1.1). Catalysed by protoporphyrin/coproporphyrin ferrochelatase: hemH.

Reaction sequence 3 (genes listed for only part of it)
1) Cob(II)yrinate a,c diamide => Adenosyl cobyrinate a,c diamide. 2 ATP + 2 Cob(II)yrinate a,c diamide + [Reduced NADPH---hemoprotein reductase] <=> 2 Triphosphate + 2 Adenosyl cobyrinate a,c diamide + [Oxidized NADPH---hemoprotein reductase] (R12184, EC 2.5.1.17). Catalysed by cob(I)alamin adenosyltransferase: E2636_04100, E2636_13645.
2) Adenosyl cobyrinate a,c diamide => Adenosyl cobyrinate hexaamide. Adenosyl cobyrinate a,c diamide + 4 L-Glutamine + 4 ATP + 4 H2O <=> Adenosyl cobyrinate hexaamide + 4 L-Glutamate + 4 Orthophosphate + 4 ADP (R05225, EC 6.3.5.10). Catalysed by adenosylcobyric acid synthase: E2636_13665.
3) Adenosyl cobyrinate hexaamide => Adenosyl cobinamide. ATP + Adenosyl cobyrinate hexaamide + (R)-1-Aminopropan-2-ol <=> ADP + Orthophosphate + Adenosyl cobinamide (R07302, EC 6.3.1.10). Catalysed by adenosylcobinamide-phosphate synthase: cobD (E2636_13680).
4) Adenosyl cobinamide => Adenosyl cobinamide phosphate. Adenosyl cobinamide + ATP <=> Adenosyl cobinamide phosphate + ADP (R05221, EC 2.7.1.156). Catalysed by adenosylcobinamide kinase / adenosylcobinamide-phosphate guanylyltransferase: E2636_13650, E2636_13670. Alternatively: Adenosyl cobinamide + GTP <=> Adenosyl cobinamide phosphate + GDP (R06558, EC 2.7.1.156). Catalysed by adenosylcobinamide kinase / adenosylcobinamide-phosphate guanylyltransferase: E2636_13650, E2636_13670.
- Alternative to steps 3-4: Adenosyl cobyrinate hexaamide => Adenosyl cobinamide phosphate. Adenosyl cobyrinate hexaamide + D-1-Aminopropan-2-ol O-phosphate + ATP <=> Adenosyl cobinamide phosphate + ADP + Orthophosphate (R06529, EC 6.3.1.10). Catalysed by adenosylcobinamide-phosphate synthase: cobD.
5) Adenosyl cobinamide phosphate => Adenosine-GDP-cobinamide. Adenosyl cobinamide phosphate + GTP <=> Adenosine-GDP-cobinamide + Diphosphate (R05222, EC 2.7.7.62). Catalysed by adenosylcobinamide kinase / adenosylcobinamide-phosphate guanylyltransferase: E2636_13650, E2636_13670.
6) New starting compound: Dimethylbenzimidazole => N1-(5-Phospho-alpha-D-ribosyl)-5,6-dimethylbenzimidazole. Reaction R04148. No gene is listed for this step.
7) N1-(5-Phospho-alpha-D-ribosyl)-5,6-dimethylbenzimidazole => alpha-Ribazole. N1-(5-Phospho-alpha-D-ribosyl)-5,6-dimethylbenzimidazole + H2O <=> alpha-Ribazole + Orthophosphate (R04594, EC 3.1.3.73). Catalysed by alpha-ribazole phosphatase: E2636_13655.
8) Adenosine-GDP-cobinamide + alpha-Ribazole => Cobamide coenzyme. Cobamide coenzyme + GMP <=> Adenosine-GDP-cobinamide + alpha-Ribazole (R05223, EC 2.7.8.26). Catalysed by adenosylcobinamide-GDP ribazoletransferase: cobS (E2636_13660).

Further reactions
- Fe-coproporphyrin III => Heme. Fe-coproporphyrin III + 2 S-Adenosyl-L-methionine <=> Heme + 2 CO2 + 2 5'-Deoxyadenosine + 2 L-Methionine (R12002, EC 1.3.98.6). Catalysed by AdoMet-dependent heme synthase: E2636_16300.
- Cob(I)yrinate a,c diamide => Adenosyl cobyrinate a,c diamide. Cob(I)yrinate a,c diamide + ATP <=> Adenosyl cobyrinate a,c diamide + Triphosphate (R05220, EC 2.5.1.17). Catalysed by cob(I)alamin adenosyltransferase: E2636_04100, E2636_13645.
- Uroporphyrinogen I => Coproporphyrinogen I. Uroporphyrinogen I <=> Coproporphyrinogen I + 4 CO2 (R04972, EC 4.1.1.37). Catalysed by uroporphyrinogen decarboxylase: hemE.
- Heme => Heme O. Heme + H2O + trans,trans-Farnesyl diphosphate <=> Heme O + Diphosphate (R07411, EC 2.5.1.141). Catalysed by heme o synthase: E2636_10695.
- Cob(I)alamin => Cobamide coenzyme. ATP + Cob(I)alamin <=> Triphosphate + Cobamide coenzyme (R01492, EC 2.5.1.17). Catalysed by cob(I)alamin adenosyltransferase: E2636_04100, E2636_13645.
- L-Threonine O-3-phosphate => D-1-Aminopropan-2-ol O-phosphate. L-Threonine O-3-phosphate <=> D-1-Aminopropan-2-ol O-phosphate + CO2 (R06530, EC 4.1.1.81). Catalysed by threonine-phosphate decarboxylase: E2636_13675.
- Cobinamide => Adenosyl cobinamide. ATP + Cobinamide <=> Triphosphate + Adenosyl cobinamide (R07268, EC 2.5.1.17). Catalysed by cob(I)alamin adenosyltransferase: E2636_04100, E2636_13645.

Other genes on the map
- E2636_10700: heme

Name of this pathway: Porphyrin metabolism - Paenisporosarcina antarctica
KEGG pathway panc00860
Class: Metabolism > Metabolism of cofactors and vitamins

Porphyrins are a group of chemical compounds with the backbone ring structure consisting of four linked pyrrole units. Metal complexes of porphyrins, as well as those of corrinoids with the one-carbon shorter ring structure, play important biological roles. They include iron-containing heme, magnesium-containing chlorophyll, nickel-containing coenzyme F430 and cobalt-containing cobamide (such as vitamin B12 coenzyme) as shown in this map.

Modules complete in this genome
- Heme biosynthesis, bacteria, glutamyl-tRNA => coproporphyrin III => heme (M00926)
